RNA biosynthesis > transcriptional regulation > transcription factor (ARR-B)
Spirodela polyrhiza, MapMan bin assignment (PLAZA 5.0)

Identifier: 15.5.23
Parent bin: RNA biosynthesis > transcriptional regulation

Genes assigned to this bin (4):
- Spipo15G0038100
- Spipo28G0010800
- Spipo2G0020700
- Spipo4G0037700
